One subsystem of EMBL GEMs Pectobacterium carotovorum subsp carotovorum PC1, a genome-scale metabolic model of Pectobacterium carotovorum subsp carotovorum PC1: 224 reactions and 25 genes (part 1 of 2).
The model file names no subsystems; reactions are grouped by the subsystem or pathway that their identifiers have in BiGG, VMH, KEGG or MetaCyc, so a group may be only a fragment of its pathway.

1. Acyl-(acyl carrier protein):phosphate acyltransferase (C12:0)
   Dodecanoyl-ACP (n-C12:0ACP) + H+ + Phosphate → Acyl carrier protein + Dodecanoly-phosphate (n-C12:0)  (cytosol)
   Genes: acpP [WP_005970506_1] and WP_015840714.1

2. Acyl-phosphate:glycerol-3-phosphate acyltransferase (C12:0)
   Dodecanoly-phosphate (n-C12:0) + Glycerol 3-phosphate → 1-dodecanoyl-sn-glycerol 3-phosphate + H+ + Phosphate  (cytosol)
   Genes: WP_015841557.1

3. 1-tetradecanoyl-sn-glycerol 3-phosphate O-acyltransferase (n-C12:0), EC 2.3.1.51
   1-dodecanoyl-sn-glycerol 3-phosphate + Dodecanoyl-ACP (n-C12:0ACP) → Acyl carrier protein + 1,2-didodecanoyl-sn-glycerol 3-phosphate  (cytosol)
   Genes: WP_012773050.1 or WP_015842006.1

4. CDP-diacylglycerol synthetase (n-C12:0), EC 2.7.7.41
   CTP + H+ + 1,2-didodecanoyl-sn-glycerol 3-phosphate → CDP-1,2-didodecanoylglycerol + Diphosphate  (cytosol)
   Genes: WP_012773635.1

5. CDP-Diacylglycerol pyrophostatase (n-C12:0), EC 3.6.1.26
   CDP-1,2-didodecanoylglycerol + H2O → CMP + 2 H+ + 1,2-didodecanoyl-sn-glycerol 3-phosphate  (cytosol)
   Genes: WP_015839707.1

6. Phosphatidate phosphatase (n-C12:0)
   H2O + 1,2-didodecanoyl-sn-glycerol 3-phosphate → 1,2-Diacyl-sn-glycerol (didodecanoyl, n-C12:0) + Phosphate  (cytosol)
   Genes: WP_015840583.1

7. Diacylglycerol kinase (n-C12:0)
   1,2-Diacyl-sn-glycerol (didodecanoyl, n-C12:0) + ATP → ADP + H+ + 1,2-didodecanoyl-sn-glycerol 3-phosphate  (cytosol)
   Genes: WP_012773221.1

8. Phosphatidylglycerol synthase (n-C12:0), EC 2.7.8.5
   CDP-1,2-didodecanoylglycerol + Glycerol 3-phosphate → CMP + H+ + Phosphatidylglycerophosphate (didodecanoyl, n-C12:0)  (cytosol)
   Genes: pgsA [WP_010279374_1]

9. Phosphatidylglycerol phosphate phosphatase (n-C14:0), EC 3.1.3.27
   H2O + Phosphatidylglycerophosphate (didodecanoyl, n-C12:0) → Phosphatidylglycerol (didodecanoyl, n-C12:0) + Phosphate  (cytosol)
   Genes: WP_012773711.1 or WP_015840583.1

10. Phosphatidylserine syntase (n-C12:0), EC 2.7.8.8
   CDP-1,2-didodecanoylglycerol + L-Serine → CMP + H+ + Phosphatidylserine (didodecanoyl, n-C12:0)  (cytosol)
   Genes: WP_015841485.1

11. Phosphatidylserine decarboxylase (n-C12:0), EC 4.1.1.65
   H+ + Phosphatidylserine (didodecanoyl, n-C12:0) → CO2 + Phosphatidylethanolamine (didodecanoyl, n-C12:0)  (cytosol)
   Genes: WP_015841881.1

12. Acylphosphatase (C12:0)
   Dodecanoly-phosphate (n-C12:0) + H2O → Dodecanoate (n-C12:0) + 2 H+ + Phosphate  (cytosol)
   Genes: WP_015840745.1

13. 2-acyl-glycerophospho-ethanolamine acyltransferase (n-C12:0)
   2-Acyl-sn-glycero-3-phosphoethanolamine (n-C12:0) + ATP + Dodecanoate (n-C12:0) → AMP + Phosphatidylethanolamine (didodecanoyl, n-C12:0) + Diphosphate  (cytosol)
   Genes: WP_015841602.1

14. 2-acyl-glycerophospho-glycerol acyltransferase (n-C12:0)
   2-Acyl-sn-glycero-3-phosphoglycerol (n-C12:0) + ATP + Dodecanoate (n-C12:0) → AMP + Phosphatidylglycerol (didodecanoyl, n-C12:0) + Diphosphate  (cytosol)
   Genes: WP_015841602.1

15. Acyl-(acyl carrier protein):phosphate acyltransferase (C14:0)
   H+ + Myristoyl-ACP (n-C14:0ACP) + Phosphate → Acyl carrier protein + Tetradecanoyl-phosphate (n-C14:0)  (cytosol)
   Genes: acpP [WP_005970506_1] and WP_015840714.1

16. Acyl-phosphate:glycerol-3-phosphate acyltransferase (C14:0)
   Glycerol 3-phosphate + Tetradecanoyl-phosphate (n-C14:0) → 1-tetradecanoyl-sn-glycerol 3-phosphate + H+ + Phosphate  (cytosol)
   Genes: WP_015841557.1

17. 1-tetradecanoyl-sn-glycerol 3-phosphate O-acyltransferase (n-C14:0), EC 2.3.1.51
   1-tetradecanoyl-sn-glycerol 3-phosphate + Myristoyl-ACP (n-C14:0ACP) → Acyl carrier protein + 1,2-ditetradecanoyl-sn-glycerol 3-phosphate  (cytosol)
   Genes: WP_012773050.1 or WP_015842006.1

18. CDP-diacylglycerol synthetase (n-C14:0), EC 2.7.7.41
   CTP + H+ + 1,2-ditetradecanoyl-sn-glycerol 3-phosphate → CDP-1,2-ditetradecanoylglycerol + Diphosphate  (cytosol)
   Genes: WP_012773635.1

19. CDP-Diacylglycerol pyrophostatase (n-C14:0), EC 3.6.1.26
   CDP-1,2-ditetradecanoylglycerol + H2O → CMP + 2 H+ + 1,2-ditetradecanoyl-sn-glycerol 3-phosphate  (cytosol)
   Genes: WP_015839707.1

20. Phosphatidate phosphatase (n-C14:0)
   H2O + 1,2-ditetradecanoyl-sn-glycerol 3-phosphate → 1,2-Diacyl-sn-glycerol (ditetradecanoyl, n-C14:0) + Phosphate  (cytosol)
   Genes: WP_015840583.1

21. Diacylglycerol kinase (n-C14:0)
   1,2-Diacyl-sn-glycerol (ditetradecanoyl, n-C14:0) + ATP → ADP + H+ + 1,2-ditetradecanoyl-sn-glycerol 3-phosphate  (cytosol)
   Genes: WP_012773221.1

22. Phosphatidylglycerol synthase (n-C14:0)
   CDP-1,2-ditetradecanoylglycerol + Glycerol 3-phosphate → CMP + H+ + Phosphatidylglycerophosphate (ditetradecanoyl, n-C14:0)  (cytosol)
   Genes: pgsA [WP_010279374_1]

23. Phosphatidylglycerol phosphate phosphatase (n-C14:0)
   H2O + Phosphatidylglycerophosphate (ditetradecanoyl, n-C14:0) → Phosphatidylglycerol (ditetradecanoyl, n-C14:0) + Phosphate  (cytosol)
   Genes: WP_012773711.1 or WP_015840583.1

24. Phosphatidylserine syntase (n-C14:0)
   CDP-1,2-ditetradecanoylglycerol + L-Serine → CMP + H+ + Phosphatidylserine (ditetradecanoyl, n-C14:0)  (cytosol)
   Genes: WP_015841485.1

25. Phosphatidylserine decarboxylase (n-C14:0)
   H+ + Phosphatidylserine (ditetradecanoyl, n-C14:0) → CO2 + Phosphatidylethanolamine (ditetradecanoyl, n-C14:0)  (cytosol)
   Genes: WP_015841881.1

26. Acylphosphatase (C14:0)
   H2O + Tetradecanoyl-phosphate (n-C14:0) → 2 H+ + Phosphate + Tetradecanoate (n-C14:0)  (cytosol)
   Genes: WP_015840745.1

27. 2-acyl-glycerophospho-ethanolamine acyltransferase (n-C14:0)
   2-Acyl-sn-glycero-3-phosphoethanolamine (n-C14:0) + ATP + Tetradecanoate (n-C14:0) → AMP + Phosphatidylethanolamine (ditetradecanoyl, n-C14:0) + Diphosphate  (cytosol)
   Genes: WP_015841602.1

28. 2-acyl-glycerophospho-glycerol acyltransferase (n-C14:0)
   2-Acyl-sn-glycero-3-phosphoglycerol (n-C14:0) + ATP + Tetradecanoate (n-C14:0) → AMP + Phosphatidylglycerol (ditetradecanoyl, n-C14:0) + Diphosphate  (cytosol)
   Genes: WP_015841602.1

29. Acyl-(acyl carrier protein):phosphate acyltransferase (C14:1)
   H+ + Phosphate + Cis-tetradec-7-enoyl-[acyl-carrier protein] (n-C14:1) → Acyl carrier protein + Tetradecanoyl-phosphate (n-C14:1)  (cytosol)
   Genes: acpP [WP_005970506_1] and WP_015840714.1

30. Acyl-phosphate:glycerol-3-phosphate acyltransferase (C14:1)
   Glycerol 3-phosphate + Tetradecanoyl-phosphate (n-C14:1) → 1-tetradec-7-enoyl-sn-glycerol 3-phosphate + H+ + Phosphate  (cytosol)
   Genes: WP_015841557.1

31. 1-tetradec-7-enoyl-sn-glycerol 3-phosphate O-acyltransferase (n-C14:1), EC 2.3.1.51
   1-tetradec-7-enoyl-sn-glycerol 3-phosphate + Cis-tetradec-7-enoyl-[acyl-carrier protein] (n-C14:1) → Acyl carrier protein + 1,2-ditetradec-7-enoyl-sn-glycerol 3-phosphate  (cytosol)
   Genes: WP_012773050.1

32. CDP-diacylglycerol synthetase (n-C14:1), EC 2.7.7.41
   CTP + H+ + 1,2-ditetradec-7-enoyl-sn-glycerol 3-phosphate → CDP-1,2-ditetradec-7-enoylglycerol + Diphosphate  (cytosol)
   Genes: WP_012773635.1

33. CDP-Diacylglycerol pyrophostatase (n-C14:1), EC 3.6.1.26
   CDP-1,2-ditetradec-7-enoylglycerol + H2O → CMP + 2 H+ + 1,2-ditetradec-7-enoyl-sn-glycerol 3-phosphate  (cytosol)
   Genes: WP_015839707.1

34. Phosphatidate phosphatase (n-C14:1)
   H2O + 1,2-ditetradec-7-enoyl-sn-glycerol 3-phosphate → 1,2-Diacyl-sn-glycerol (ditetradec-7-enoyl, n-C14:1) + Phosphate  (cytosol)
   Genes: WP_015840583.1

35. Diacylglycerol kinase (n-C14:1)
   1,2-Diacyl-sn-glycerol (ditetradec-7-enoyl, n-C14:1) + ATP → ADP + H+ + 1,2-ditetradec-7-enoyl-sn-glycerol 3-phosphate  (cytosol)
   Genes: WP_012773221.1

36. Phosphatidylglycerol synthase (n-C14:1)
   CDP-1,2-ditetradec-7-enoylglycerol + Glycerol 3-phosphate → CMP + H+ + Phosphatidylglycerophosphate (ditetradec-7-enoyl, n-C14:1)  (cytosol)
   Genes: pgsA [WP_010279374_1]

37. Phosphatidylglycerol phosphate phosphatase (n-C14:1)
   H2O + Phosphatidylglycerophosphate (ditetradec-7-enoyl, n-C14:1) → Phosphatidylglycerol (ditetradec-7-enoyl, n-C14:1) + Phosphate  (cytosol)
   Genes: WP_012773711.1 or WP_015840583.1

38. Phosphatidylserine syntase (n-C14:1)
   CDP-1,2-ditetradec-7-enoylglycerol + L-Serine → CMP + H+ + Phosphatidylserine (ditetradec-7-enoyl, n-C14:1)  (cytosol)
   Genes: WP_015841485.1

39. Phosphatidylserine decarboxylase (n-C14:1)
   H+ + Phosphatidylserine (ditetradec-7-enoyl, n-C14:1) → CO2 + Phosphatidylethanolamine (ditetradec-7-enoyl, n-C14:1)  (cytosol)
   Genes: WP_015841881.1

40. Acylphosphatase (C14:1)
   H2O + Tetradecanoyl-phosphate (n-C14:1) → 2 H+ + Phosphate + Tetradecenoate (n-C14:1)  (cytosol)
   Genes: WP_015840745.1

41. 2-acyl-glycerophospho-ethanolamine acyltransferase (n-C14:1)
   2-Acyl-sn-glycero-3-phosphoethanolamine (n-C14:1) + ATP + Tetradecenoate (n-C14:1) → AMP + Phosphatidylethanolamine (ditetradec-7-enoyl, n-C14:1) + Diphosphate  (cytosol)
   Genes: WP_015841602.1

42. 2-acyl-glycerophospho-glycerol acyltransferase (n-C14:1)
   2-Acyl-sn-glycero-3-phosphoglycerol (n-C14:1) + ATP + Tetradecenoate (n-C14:1) → AMP + Phosphatidylglycerol (ditetradec-7-enoyl, n-C14:1) + Diphosphate  (cytosol)
   Genes: WP_015841602.1

43. Acyl-(acyl carrier protein):phosphate acyltransferase (C16:0)
   H+ + Palmitoyl-ACP (n-C16:0ACP) + Phosphate → Acyl carrier protein + Hexadecanoyl-phosphate (n-C16:0)  (cytosol)
   Genes: acpP [WP_005970506_1] and WP_015840714.1

44. Acyl-phosphate:glycerol-3-phosphate acyltransferase (C16:0)
   Glycerol 3-phosphate + Hexadecanoyl-phosphate (n-C16:0) → 1-hexadecanoyl-sn-glycerol 3-phosphate + H+ + Phosphate  (cytosol)
   Genes: WP_015841557.1

45. 1-hexadecanoyl-sn-glycerol 3-phosphate O-acyltransferase (n-C16:0), EC 2.3.1.51
   1-hexadecanoyl-sn-glycerol 3-phosphate + Palmitoyl-ACP (n-C16:0ACP) → Acyl carrier protein + 1,2-dihexadecanoyl-sn-glycerol 3-phosphate  (cytosol)
   Genes: WP_012773050.1 or WP_015842006.1

46. CDP-diacylglycerol synthetase (n-C16:0), EC 2.7.7.41
   CTP + H+ + 1,2-dihexadecanoyl-sn-glycerol 3-phosphate → CDP-1,2-dihexadecanoylglycerol + Diphosphate  (cytosol)
   Genes: WP_012773635.1

47. CDP-Diacylglycerol pyrophostatase (n-C16:0), EC 3.6.1.26
   CDP-1,2-dihexadecanoylglycerol + H2O → CMP + 2 H+ + 1,2-dihexadecanoyl-sn-glycerol 3-phosphate  (cytosol)
   Genes: WP_015839707.1

48. Phosphatidate phosphatase (n-C16:0), EC 3.1.3.4
   H2O + 1,2-dihexadecanoyl-sn-glycerol 3-phosphate → 1,2-Diacyl-sn-glycerol (dihexadecanoyl, n-C16:0) + Phosphate  (cytosol)
   Genes: WP_015840583.1

49. Diacylglycerol kinase (n-C16:0), EC 2.7.1.107
   1,2-Diacyl-sn-glycerol (dihexadecanoyl, n-C16:0) + ATP → ADP + H+ + 1,2-dihexadecanoyl-sn-glycerol 3-phosphate  (cytosol)
   Genes: WP_012773221.1

50. Phosphatidylglycerol synthase (n-C16:0), EC 2.7.8.5
   CDP-1,2-dihexadecanoylglycerol + Glycerol 3-phosphate → CMP + H+ + Phosphatidylglycerophosphate (dihexadecanoyl, n-C16:0)  (cytosol)
   Genes: pgsA [WP_010279374_1]

51. Phosphatidylglycerol phosphate phosphatase (n-C16:0), EC 3.1.3.27
   H2O + Phosphatidylglycerophosphate (dihexadecanoyl, n-C16:0) → Phosphatidylglycerol (dihexadecanoyl, n-C16:0) + Phosphate  (cytosol)
   Genes: WP_012773711.1 or WP_015840583.1

52. Phosphatidylserine syntase (n-C16:0), EC 2.7.8.8
   CDP-1,2-dihexadecanoylglycerol + L-Serine → CMP + H+ + Phosphatidylserine (dihexadecanoyl, n-C16:0)  (cytosol)
   Genes: WP_015841485.1

53. Phosphatidylserine decarboxylase (n-C16:0), EC 4.1.1.65
   H+ + Phosphatidylserine (dihexadecanoyl, n-C16:0) → CO2 + Phosphatidylethanolamine (dihexadecanoyl, n-C16:0)  (cytosol)
   Genes: WP_015841881.1

54. Acylphosphatase (C16:0)
   H2O + Hexadecanoyl-phosphate (n-C16:0) → 2 H+ + Hexadecanoate (n-C16:0) + Phosphate  (cytosol)
   Genes: WP_015840745.1

55. 2-acyl-glycerophospho-ethanolamine acyltransferase (n-C16:0), EC 2.3.1.40
   2-Acyl-sn-glycero-3-phosphoethanolamine (n-C16:0) + ATP + Hexadecanoate (n-C16:0) → AMP + Phosphatidylethanolamine (dihexadecanoyl, n-C16:0) + Diphosphate  (cytosol)
   Genes: WP_015841602.1

56. 2-acyl-glycerophospho-glycerol acyltransferase (n-C16:0)
   2-Acyl-sn-glycero-3-phosphoglycerol (n-C16:0) + ATP + Hexadecanoate (n-C16:0) → AMP + Phosphatidylglycerol (dihexadecanoyl, n-C16:0) + Diphosphate  (cytosol)
   Genes: WP_015841602.1

57. Acyl-(acyl carrier protein):phosphate acyltransferase (C16:1)
   H+ + Cis-hexadec-9-enoyl-[acyl-carrier protein] (n-C16:1) + Phosphate → Acyl carrier protein + Hexadecanoyl-phosphate (n-C16:1)  (cytosol)
   Genes: acpP [WP_005970506_1] and WP_015840714.1

58. Acyl-phosphate:glycerol-3-phosphate acyltransferase (C16:1)
   Glycerol 3-phosphate + Hexadecanoyl-phosphate (n-C16:1) → 1-hexadec-9-enoyl-sn-glycerol 3-phosphate + H+ + Phosphate  (cytosol)
   Genes: WP_015841557.1

59. 1-hexadec-7-enoyl-sn-glycerol 3-phosphate O-acyltransferase (n-C16:1), EC 2.3.1.51
   1-hexadec-9-enoyl-sn-glycerol 3-phosphate + Cis-hexadec-9-enoyl-[acyl-carrier protein] (n-C16:1) → Acyl carrier protein + 1,2-dihexadec-9-enoyl-sn-glycerol 3-phosphate  (cytosol)
   Genes: WP_012773050.1 or WP_015842006.1

60. CDP-diacylglycerol synthetase (n-C16:1), EC 2.7.7.41
   CTP + H+ + 1,2-dihexadec-9-enoyl-sn-glycerol 3-phosphate → CDP-1,2-dihexadec-9-enoylglycerol + Diphosphate  (cytosol)
   Genes: WP_012773635.1

61. CDP-Diacylglycerol pyrophostatase (n-C16:1), EC 3.6.1.26
   CDP-1,2-dihexadec-9-enoylglycerol + H2O → CMP + 2 H+ + 1,2-dihexadec-9-enoyl-sn-glycerol 3-phosphate  (cytosol)
   Genes: WP_015839707.1

62. Phosphatidate phosphatase (n-C16:1)
   H2O + 1,2-dihexadec-9-enoyl-sn-glycerol 3-phosphate → 1,2-Diacyl-sn-glycerol (dihexadec-9-enoyl, n-C16:1) + Phosphate  (cytosol)
   Genes: WP_015840583.1

63. Diacylglycerol kinase (n-C16:1)
   1,2-Diacyl-sn-glycerol (dihexadec-9-enoyl, n-C16:1) + ATP → ADP + H+ + 1,2-dihexadec-9-enoyl-sn-glycerol 3-phosphate  (cytosol)
   Genes: WP_012773221.1

64. Phosphatidylglycerol synthase (n-C16:1), EC 2.7.8.5
   CDP-1,2-dihexadec-9-enoylglycerol + Glycerol 3-phosphate → CMP + H+ + Phosphatidylglycerophosphate (dihexadec-9-enoyl, n-C16:1)  (cytosol)
   Genes: pgsA [WP_010279374_1]

65. Phosphatidylglycerol phosphate phosphatase (n-C16:1), EC 3.1.3.27
   H2O + Phosphatidylglycerophosphate (dihexadec-9-enoyl, n-C16:1) → Phosphatidylglycerol (dihexadec-9-enoyl, n-C16:1) + Phosphate  (cytosol)
   Genes: WP_012773711.1 or WP_015840583.1

66. Phosphatidylserine syntase (n-C16:1), EC 2.7.8.8
   CDP-1,2-dihexadec-9-enoylglycerol + L-Serine → CMP + H+ + Phosphatidylserine (dihexadec-9-enoyl, n-C16:1)  (cytosol)
   Genes: WP_015841485.1

67. Phosphatidylserine decarboxylase (n-C16:1), EC 4.1.1.65
   H+ + Phosphatidylserine (dihexadec-9-enoyl, n-C16:1) → CO2 + Phosphatidylethanolamine (dihexadec-9enoyl, n-C16:1)  (cytosol)
   Genes: WP_015841881.1

68. Acylphosphatase (C16:1)
   H2O + Hexadecanoyl-phosphate (n-C16:1) → 2 H+ + Hexadecenoate (n-C16:1) + Phosphate  (cytosol)
   Genes: WP_015840745.1

69. 2-acyl-glycerophospho-ethanolamine acyltransferase (n-C16:1)
   2-Acyl-sn-glycero-3-phosphoethanolamine (n-C16:1) + ATP + Hexadecenoate (n-C16:1) → AMP + Phosphatidylethanolamine (dihexadec-9enoyl, n-C16:1) + Diphosphate  (cytosol)
   Genes: WP_015841602.1

70. 2-acyl-glycerophospho-glycerol acyltransferase (n-C16:1)
   2-Acyl-sn-glycero-3-phosphoglycerol (n-C16:1) + ATP + Hexadecenoate (n-C16:1) → AMP + Phosphatidylglycerol (dihexadec-9-enoyl, n-C16:1) + Diphosphate  (cytosol)
   Genes: WP_015841602.1

71. Acyl-(acyl carrier protein):phosphate acyltransferase (C18:0)
   H+ + Octadecanoyl-ACP (n-C18:0ACP) + Phosphate → Acyl carrier protein + Octadecanoyl-phosphate (n-C18:0)  (cytosol)
   Genes: acpP [WP_005970506_1] and WP_015840714.1

72. Acyl-phosphate:glycerol-3-phosphate acyltransferase (C18:0)
   Glycerol 3-phosphate + Octadecanoyl-phosphate (n-C18:0) → 1-octadecanoyl-sn-glycerol 3-phosphate + H+ + Phosphate  (cytosol)
   Genes: WP_015841557.1

73. 1-octadecanoyl-sn-glycerol 3-phosphate O-acyltransferase (n-C18:0), EC 2.3.1.51
   1-octadecanoyl-sn-glycerol 3-phosphate + Octadecanoyl-ACP (n-C18:0ACP) → Acyl carrier protein + 1,2-dioctadecanoyl-sn-glycerol 3-phosphate  (cytosol)
   Genes: WP_012773050.1 or WP_015842006.1

74. CDP-diacylglycerol synthetase (n-C18:0), EC 2.7.7.41
   CTP + H+ + 1,2-dioctadecanoyl-sn-glycerol 3-phosphate → CDP-1,2-dioctadecanoylglycerol + Diphosphate  (cytosol)
   Genes: WP_012773635.1

75. CDP-Diacylglycerol pyrophostatase (n-C18:0), EC 3.6.1.26
   CDP-1,2-dioctadecanoylglycerol + H2O → CMP + 2 H+ + 1,2-dioctadecanoyl-sn-glycerol 3-phosphate  (cytosol)
   Genes: WP_015839707.1

76. Phosphatidate phosphatase (n-C18:0)
   H2O + 1,2-dioctadecanoyl-sn-glycerol 3-phosphate → 1,2-Diacyl-sn-glycerol (dioctadecanoyl, n-C18:0) + Phosphate  (cytosol)
   Genes: WP_015840583.1

77. Diacylglycerol kinase (n-C18:0)
   1,2-Diacyl-sn-glycerol (dioctadecanoyl, n-C18:0) + ATP → ADP + H+ + 1,2-dioctadecanoyl-sn-glycerol 3-phosphate  (cytosol)
   Genes: WP_012773221.1

78. Phosphatidylglycerol synthase (n-C18:0), EC 2.7.8.5
   CDP-1,2-dioctadecanoylglycerol + Glycerol 3-phosphate → CMP + H+ + Phosphatidylglycerophosphate (dioctadecanoyl, n-C18:0)  (cytosol)
   Genes: pgsA [WP_010279374_1]

79. Phosphatidylglycerol phosphate phosphatase (n-C18:0), EC 3.1.3.27
   H2O + Phosphatidylglycerophosphate (dioctadecanoyl, n-C18:0) → Phosphatidylglycerol (dioctadecanoyl, n-C18:0) + Phosphate  (cytosol)
   Genes: WP_012773711.1 or WP_015840583.1

80. Phosphatidylserine syntase (n-C18:0), EC 2.7.8.8
   CDP-1,2-dioctadecanoylglycerol + L-Serine → CMP + H+ + Phosphatidylserine (dioctadecanoyl, n-C18:0)  (cytosol)
   Genes: WP_015841485.1

81. Phosphatidylserine decarboxylase (n-C18:0), EC 4.1.1.65
   H+ + Phosphatidylserine (dioctadecanoyl, n-C18:0) → CO2 + Phosphatidylethanolamine (dioctadecanoyl, n-C18:0)  (cytosol)
   Genes: WP_015841881.1

82. Acylphosphatase (C18:0)
   H2O + Octadecanoyl-phosphate (n-C18:0) → 2 H+ + Octadecanoate (n-C18:0) + Phosphate  (cytosol)
   Genes: WP_015840745.1

83. 2-acyl-glycerophospho-ethanolamine acyltransferase (n-C18:0), EC 2.3.1.40
   2-Acyl-sn-glycero-3-phosphoethanolamine (n-C18:0) + ATP + Octadecanoate (n-C18:0) → AMP + Phosphatidylethanolamine (dioctadecanoyl, n-C18:0) + Diphosphate  (cytosol)
   Genes: WP_015841602.1

84. 2-acyl-glycerophospho-glycerol acyltransferase (n-C18:0)
   2-Acyl-sn-glycero-3-phosphoglycerol (n-C18:0) + ATP + Octadecanoate (n-C18:0) → AMP + Phosphatidylglycerol (dioctadecanoyl, n-C18:0) + Diphosphate  (cytosol)
   Genes: WP_015841602.1

85. Acyl-(acyl carrier protein):phosphate acyltransferase (C18:1)
   H+ + Cis-octadec-11-enoyl-[acyl-carrier protein] (n-C18:1) + Phosphate → Acyl carrier protein + Octadecanoyl-phosphate (n-C18:1)  (cytosol)
   Genes: acpP [WP_005970506_1] and WP_015840714.1

86. Acyl-phosphate:glycerol-3-phosphate acyltransferase (C18:1)
   Glycerol 3-phosphate + Octadecanoyl-phosphate (n-C18:1) → 1-octadec-11-enoyl-sn-glycerol 3-phosphate + H+ + Phosphate  (cytosol)
   Genes: WP_015841557.1

87. 1-octadec-7-enoyl-sn-glycerol 3-phosphate O-acyltransferase (n-C18:1), EC 2.3.1.51
   1-octadec-11-enoyl-sn-glycerol 3-phosphate + Cis-octadec-11-enoyl-[acyl-carrier protein] (n-C18:1) → Acyl carrier protein + 1,2-dioctadec-11-enoyl-sn-glycerol 3-phosphate  (cytosol)
   Genes: WP_012773050.1 or WP_015842006.1

88. CDP-diacylglycerol synthetase (n-C18:1), EC 2.7.7.41
   CTP + H+ + 1,2-dioctadec-11-enoyl-sn-glycerol 3-phosphate → CDP-1,2-dioctadec-11-enoylglycerol + Diphosphate  (cytosol)
   Genes: WP_012773635.1

89. CDP-Diacylglycerol pyrophostatase (n-C18:1), EC 3.6.1.26
   CDP-1,2-dioctadec-11-enoylglycerol + H2O → CMP + 2 H+ + 1,2-dioctadec-11-enoyl-sn-glycerol 3-phosphate  (cytosol)
   Genes: WP_015839707.1

90. Phosphatidate phosphatase (n-C18:1)
   H2O + 1,2-dioctadec-11-enoyl-sn-glycerol 3-phosphate → 1,2-Diacyl-sn-glycerol (dioctadec-11-enoyl, n-C18:1) + Phosphate  (cytosol)
   Genes: WP_015840583.1

91. Diacylglycerol kinase (n-C18:1)
   1,2-Diacyl-sn-glycerol (dioctadec-11-enoyl, n-C18:1) + ATP → ADP + H+ + 1,2-dioctadec-11-enoyl-sn-glycerol 3-phosphate  (cytosol)
   Genes: WP_012773221.1

92. Phosphatidylglycerol synthase (n-C18:1), EC 2.7.8.5
   CDP-1,2-dioctadec-11-enoylglycerol + Glycerol 3-phosphate → CMP + H+ + Phosphatidylglycerophosphate (dioctadec-11-enoyl, n-C18:1)  (cytosol)
   Genes: pgsA [WP_010279374_1]

93. Phosphatidylglycerol phosphate phosphatase (n-C18:1), EC 3.1.3.27
   H2O + Phosphatidylglycerophosphate (dioctadec-11-enoyl, n-C18:1) → Phosphatidylglycerol (dioctadec-11-enoyl, n-C18:1) + Phosphate  (cytosol)
   Genes: WP_012773711.1 or WP_015840583.1

94. Phosphatidylserine syntase (n-C18:1), EC 2.7.8.8
   CDP-1,2-dioctadec-11-enoylglycerol + L-Serine → CMP + H+ + Phosphatidylserine (dioctadec-11-enoyl, n-C18:1)  (cytosol)
   Genes: WP_015841485.1

95. Phosphatidylserine decarboxylase (n-C18:1), EC 4.1.1.65
   H+ + Phosphatidylserine (dioctadec-11-enoyl, n-C18:1) → CO2 + Phosphatidylethanolamine (dioctadec-11-enoyl, n-C18:1)  (cytosol)
   Genes: WP_015841881.1

96. Acylphosphatase (C18:1)
   H2O + Octadecanoyl-phosphate (n-C18:1) → 2 H+ + Octadecenoate (n-C18:1) + Phosphate  (cytosol)
   Genes: WP_015840745.1

97. 2-acyl-glycerophospho-ethanolamine acyltransferase (n-C18:1)
   2-Acyl-sn-glycero-3-phosphoethanolamine (n-C18:1) + ATP + Octadecenoate (n-C18:1) → AMP + Phosphatidylethanolamine (dioctadec-11-enoyl, n-C18:1) + Diphosphate  (cytosol)
   Genes: WP_015841602.1

98. 2-acyl-glycerophospho-glycerol acyltransferase (n-C18:1)
   2-Acyl-sn-glycero-3-phosphoglycerol (n-C18:1) + ATP + Octadecenoate (n-C18:1) → AMP + Phosphatidylglycerol (dioctadec-11-enoyl, n-C18:1) + Diphosphate  (cytosol)
   Genes: WP_015841602.1

99. Aldose reductase (acetol)
   Acetol + H+ + NADH → (R)-Propane-1,2-diol + NAD+  (cytosol)
   Genes: WP_012773431.1

100. Glycerol-3-phosphate dehydrogenase (NADP), EC 1.1.1.94
   Dihydroxyacetone phosphate + H+ + NADPH → Glycerol 3-phosphate + NADP+  (cytosol)
   Genes: WP_015842173.1

101. Glycerol-3-phosphate acyltransferase (C12:0), EC 2.3.1.15
   Dodecanoyl-ACP (n-C12:0ACP) + Glycerol 3-phosphate → 1-dodecanoyl-sn-glycerol 3-phosphate + Acyl carrier protein  (cytosol)
   Genes: WP_012773220.1 or (acpP [WP_005970506_1] and WP_012773220.1)

102. Glycerol-3-phosphate acyltransferase (C14:0), EC 2.3.1.15
   Glycerol 3-phosphate + Myristoyl-ACP (n-C14:0ACP) → 1-tetradecanoyl-sn-glycerol 3-phosphate + Acyl carrier protein  (cytosol)
   Genes: WP_012773220.1 or (acpP [WP_005970506_1] and WP_012773220.1)

103. Glycerol-3-phosphate acyltransferase (C14:1), EC 2.3.1.15
   Glycerol 3-phosphate + Cis-tetradec-7-enoyl-[acyl-carrier protein] (n-C14:1) → 1-tetradec-7-enoyl-sn-glycerol 3-phosphate + Acyl carrier protein  (cytosol)
   Genes: WP_012773220.1 or (acpP [WP_005970506_1] and WP_012773220.1)

104. Glycerol-3-phosphate acyltransferase (C16:0), EC 2.3.1.15
   Glycerol 3-phosphate + Palmitoyl-ACP (n-C16:0ACP) → 1-hexadecanoyl-sn-glycerol 3-phosphate + Acyl carrier protein  (cytosol)
   Genes: WP_012773220.1 or (acpP [WP_005970506_1] and WP_012773220.1)

105. Glycerol-3-phosphate acyltransferase (C16:1), EC 2.3.1.15
   Glycerol 3-phosphate + Cis-hexadec-9-enoyl-[acyl-carrier protein] (n-C16:1) → 1-hexadec-9-enoyl-sn-glycerol 3-phosphate + Acyl carrier protein  (cytosol)
   Genes: WP_012773220.1 or (acpP [WP_005970506_1] and WP_012773220.1)

106. Glycerol-3-phosphate acyltransferase (C18:0), EC 2.3.1.15
   Glycerol 3-phosphate + Octadecanoyl-ACP (n-C18:0ACP) → 1-octadecanoyl-sn-glycerol 3-phosphate + Acyl carrier protein  (cytosol)
   Genes: WP_012773220.1 or (acpP [WP_005970506_1] and WP_012773220.1)

107. Glycerol-3-phosphate acyltransferase (C18:1), EC 2.3.1.15
   Glycerol 3-phosphate + Cis-octadec-11-enoyl-[acyl-carrier protein] (n-C18:1) → 1-octadec-11-enoyl-sn-glycerol 3-phosphate + Acyl carrier protein  (cytosol)
   Genes: WP_012773220.1 or (acpP [WP_005970506_1] and WP_012773220.1)

108. Glycerophosphodiester phosphodiesterase (Glycerophosphocholine), EC 3.1.4.46
   Sn-Glycero-3-phosphocholine + H2O → Choline + Glycerol 3-phosphate + H+  (cytosol)
   Genes: WP_012772872.1 or WP_015840125.1 or WP_015842055.1

109. Glycerophosphodiester phosphodiesterase (Glycerophosphocholine), EC 3.1.4.46
   Sn-Glycero-3-phosphocholine + H2O → Choline + Glycerol 3-phosphate + H+  (periplasm)
   Genes: WP_015842055.1

110. Glycerophosphodiester phosphodiesterase (Glycerophosphoserine), EC 3.1.4.46
   Glycerophosphoserine + H2O → Glycerol 3-phosphate + H+ + L-Serine  (cytosol)
   Genes: WP_012772872.1 or WP_015840125.1 or WP_015842055.1

111. Glycerophosphodiester phosphodiesterase (Glycerophosphoserine), EC 3.1.4.46
   Glycerophosphoserine + H2O → Glycerol 3-phosphate + H+ + L-Serine  (periplasm)
   Genes: WP_015842055.1

112. Glycerophosphodiester phosphodiesterase (Glycerophosphoinositol), EC 3.1.4.44
   Sn-Glycero-3-phospho-1-inositol + H2O → Glycerol 3-phosphate + H+ + Myo-Inositol  (cytosol)
   Genes: WP_012772872.1 or WP_015840125.1 or WP_015842055.1

113. Glycerophosphodiester phosphodiesterase (Glycerophosphoinositol), EC 3.1.4.44
   Sn-Glycero-3-phospho-1-inositol + H2O → Glycerol 3-phosphate + H+ + Myo-Inositol  (periplasm)
   Genes: WP_015842055.1

114. Lysophospholipase L2 (2-acylglycerophosphotidate, n-C12:0), EC 3.1.1.5
   2-dodecanoyl-sn-glycerol 3-phosphate + H2O → Dodecanoate (n-C12:0) + Glycerol 3-phosphate + 2 H+  (cytosol)
   Genes: WP_015842057.1

115. Lysophospholipase L2 (2-acylglycerophosphotidate, n-C14:0), EC 3.1.1.5
   2-tetradecanoyl-sn-glycerol 3-phosphate + H2O → Glycerol 3-phosphate + 2 H+ + Tetradecanoate (n-C14:0)  (cytosol)
   Genes: WP_015842057.1

Subsystem: Glycerophospholipid metabolism